MapMan bin: Photosynthesis > photophosphorylation
Species: Zea mays
Database: MapMan bin assignment (MapMan store resource 537)
Identifier: 1.1
Parent bin: Photosynthesis
Child terms with annotated genes: Photosynthesis > photophosphorylation > photosystem II (151); Photosynthesis > photophosphorylation > cytochrome b6/f complex (27); Photosynthesis > photophosphorylation > Cytb6/f to PS-I electron carriers (3); Photosynthesis > photophosphorylation > photosystem I (38); Photosynthesis > photophosphorylation > linear electron flow (20); Photosynthesis > photophosphorylation > cyclic electron flow (5); Photosynthesis > photophosphorylation > chlororespiration (71); Photosynthesis > photophosphorylation > ATP synthase complex (20)

Photosynthesis > photophosphorylation > photosystem II (151):
LOC100285398, LOC100274085, LOC542321, psbA, LOC100276652, LOC100217070, LOC103643653, LOC542126, LOC100274109, LOC100284154, Zm00001d042199, LOC100216729, LOC100285817, LOC109945128, Zm00001d038694, LOC100273752, LOC100285714, Zm00001d025545, Zm00001d038485, Zm00001d037076, LOC542716, Zm00001d046769, Zm00001d027320, LOC100192036, LOC542530,
LOC100285885, LOC100281630, LOC100193951, LOC103629543, cemA, Zm00001d000260, LOC109943421, LOC107648855, LOC100191267, LOC100275611, LOC100283835, LOC100279286, LOC541918, LOC103652255, LOC103651578, psbM, LOC100284876, LOC103635949, LOC100285356, LOC100273445, LOC103644215, LOC107305671, psbL, psbJ, LOC100285290,
LOC103631990, LOC103650783, psbZ, psbI, LOC100283751, LOC100191684, grmzm5g808939, LOC103647735, LOC100281349, LOC100281646, LOC100282043, LOC100283155, Zm00001d047617, LOC542320, LOC103634849, LOC100281235, LOC100282478, LOC103654948, LOC103627771, LOC100191560, psbK, psbC, LOC100282081, LOC100216851, LOC103643842,
grmzm5g831399, LOC100502422, LOC100285301, psbH, LOC100274453, LOC103640889, LOC100193833, LOC100273241, LOC100276013, LOC542478, LOC542254, Zm00001d032783, LOC100276623, LOC100276366, LOC100191833, psbN, LOC100193062, LOC100284595, LOC100284385, LOC100278609, LOC100282910, psbT, LOC100280294, LOC100283753, LOC100286116,
LOC100281683, LOC103646448, LOC100194006, LOC100278883, LOC100285076, grmzm5g831540, LOC100272890, LOC100191656, grmzm5g856777, LOC100272895, LOC103636627, LOC100281248, LOC100278360, LOC100281366, LOC100275488, LOC100273117, psbB, LOC100285503, psbE, LOC100283816, LOC732790, Zm00001d000417, LOC100286365, LOC100281199, LOC100284177,
LOC100282054, LOC100501691, psbD, LOC100281930, LOC100273400, LOC103650780, LOC103651575, LOC100381586, Zm00001d040326, LOC100192115, LOC103645697, LOC100275894, LOC100285487, LOC103642107, psbF, LOC542279, LOC100383955, LOC541822, Zm00001d034542, LOC100280994, LOC103651577, LOC103645699, LOC103639289, LOC100281879, LOC100278372,
LOC103639583

Photosynthesis > photophosphorylation > cytochrome b6/f complex (27):
ccsA, grmzm5g800780, grmzm5g884960, LOC100194324, LOC100273026, LOC100273354, LOC100275725, LOC100277088, LOC100277443, LOC100277981, LOC100278550, LOC100281020, LOC100283789, LOC100285864, LOC100382482, LOC103636299, LOC103647117, LOC109943949, petA, petB, petD, petG, petL, petN, Zm00001d034187,
Zm00001d052902, Zm00001d053582

Photosynthesis > photophosphorylation > Cytb6/f to PS-I electron carriers (3):
- LOC103629356 (plastocyanin, chloroplastic)
- LOC100192779 (Plastocyanin major isoform chloroplastic)
- LOC100382419 (cytochrome c6)

Photosynthesis > photophosphorylation > photosystem I (38):
grmzm5g815553, LOC100191715, LOC100191984, LOC100273037, LOC100273427, LOC100275005, LOC100279224, LOC100280179, LOC100280410, LOC100281679, LOC100281791, LOC100281795, LOC100282027, LOC100282214, LOC100282512, LOC100283085, LOC100283327, LOC100283848, LOC100284001, LOC100284847, LOC100285458, LOC100286020, LOC100383080, LOC103625835, LOC103640891,
LOC103646865, LOC541685, LOC541791, LOC542605, PSA2, psaA, psaB, psaC, psaI, psaJ, ycf3, ycf4, Zm00001d000272

Photosynthesis > photophosphorylation > linear electron flow (20):
LOC542276, LOC541626, LOC103625981, LOC100282643, LOC103653165, LOC103655474, LOC103628935, LOC541619, Zm00001d003199, LOC542558, LOC100191704, LOC100284745, LOC100382495, LOC100192599, LOC541612, LOC103650613, LOC100283643, LOC100281300, LOC101027099, LOC100281226

Photosynthesis > photophosphorylation > cyclic electron flow (5):
LOC100273908 LOC100285080 LOC103632242 LOC103653244 Zm00001d034904

Photosynthesis > photophosphorylation > chlororespiration (71):
- grmzm5g800096
- grmzm5g800101
- grmzm5g800980
- grmzm5g810298
- grmzm5g835775
- grmzm5g853723
- grmzm5g864407
- grmzm5g866223
- grmzm5g874448
- grmzm5g876106
- grmzm5g894515
- LOC100192546 (uncharacterized LOC100192546)
- LOC100216780 (Photosynthetic NDH subunit of subcomplex B 2 chloroplastic)
- LOC100217145 (uncharacterized LOC100217145)
- LOC100273120 (oxygen evolving enhancer protein 3 containing protein)
- LOC100273459 (electron carrier/ electron transporter/ iron ion binding protein)
- LOC100273671 (alternative oxidase)
- LOC100274094 (uncharacterized LOC100274094)
- LOC100274305 (Photosynthetic NDH subunit of subcomplex B 5 chloroplastic)
- LOC100275158 (Photosynthetic NDH subunit of subcomplex B 1 chloroplastic)
- LOC100275650 (uncharacterized LOC100275650)
- LOC100275810 (Glyceraldehyde-3-phosphate dehydrogenase A)
- LOC100275885 (putative NAD(P)H dehydrogenase subunit CRR3 chloroplastic)
- LOC100276340 (NAD(P)H-quinone oxidoreductase subunit S chloroplastic)
- LOC100276610 (Protein CHLORORESPIRATORY REDUCTION 7 chloroplastic)
- LOC100276619 (uncharacterized LOC100276619)
- LOC100277223 (DUF3148 family protein)
- LOC100277231 (NAD(P)H-quinone oxidoreductase subunit L chloroplastic)
- LOC100277720 (uncharacterized LOC100277720)
- LOC100277891 (Pentatricopeptide repeat-containing protein)
- LOC100278234 (uncharacterized LOC100278234)
- LOC100278292 (uncharacterized LOC100278292)
- LOC100280498 (ruBisCO large subunit-binding protein subunit beta)
- LOC100281322 (Ferredoxin pseudogene)
- LOC100281701 (RuBisCO large subunit-binding protein subunit alpha)
- LOC100282476 (uncharacterized LOC100282476)
- LOC100282887 (peptidyl-prolyl cis-trans isomerase)
- LOC100284607 (uncharacterized LOC100284607)
- LOC103627333 (photosynthetic NDH subunit of lumenal location 2, chloroplastic)
- LOC103629299 (photosynthetic NDH subunit of lumenal location 5, chloroplastic)
- LOC103629384 (ruBisCO large subunit-binding protein subunit beta, chloroplastic)
- LOC103630297 (ruBisCO large subunit-binding protein subunit alpha, chloroplastic)
- LOC103633537 (ruBisCO large subunit-binding protein subunit beta, chloroplastic)
- LOC103634474 (photosynthetic NDH subunit of lumenal location 1, chloroplastic)
- LOC103636267 (NAD(P)H-quinone oxidoreductase subunit O, chloroplastic)
- LOC103640914 (NAD(P)H-quinone oxidoreductase subunit U chloroplastic)
- LOC103644004 (protein NDH-DEPENDENT CYCLIC ELECTRON FLOW 5)
- LOC103646199 (psbQ-like protein 3, chloroplastic)
- LOC103651179 (uncharacterized LOC103651179)
- LOC103651360 (Potassium/sodium hyperpolarization-activated cyclic nucleotide-gated channel 1)
- LOC103653300 (Photosynthetic NDH subunit of subcomplex B 1 chloroplastic)
- LOC103653672 (photosynthetic NDH subunit of lumenal location 2, chloroplastic)
- LOC542185 (RuBisCO large subunit-binding protein subunit beta, chloroplastic)
- ndhA (NADH dehydrogenase subunit 1)
- ndhC (NADH dehydrogenase subunit 3)
- ndhD (NADH dehydrogenase subunit 4)
- ndhE (NADH dehydrogenase subunit 4L)
- ndhF (NADH dehydrogenase subunit 5)
- ndhG (NADH dehydrogenase subunit 6)
- ndhH (NADH dehydrogenase subunit 7)
- ndhI (NADH dehydrogenase subunit I)
- ndhJ (NADH dehydrogenase subunit J)
- ndhK (NADH dehydrogenase subunit K)
- p0cd58
- p0cd59
- Zm00001d001908
- Zm00001d005373
- Zm00001d005741
- Zm00001d019605
- Zm00001d025952
- Zm00001d043379

Photosynthesis > photophosphorylation > ATP synthase complex (20):
- LOC103627748 (ATP synthase delta chain, chloroplastic)
- LOC100501372 (uncharacterized LOC100501372)
- atpI (ATP synthase CF0 A subunit)
- LOC100194108 (uncharacterized LOC100194108)
- LOC100281924 (ATP synthase delta chain)
- LOC100284505 (ATP synthase chloroplast subunit2)
- atpH (ATP synthase CF0 C subunit)
- atpA (ATP synthase CF1 alpha subunit)
- grmzm5g875287
- grmzm5g808402
- LOC100276396 (uncharacterized LOC100276396)
- Zm00001d006206
- atpE (ATP synthase CF1 epsilon subunit)
- LOC100282566 (uncharacterized LOC100282566)
- Zm00001d006403
- LOC103649250 (ATP synthase subunit gamma, chloroplastic-like)
- LOC100384340 (uncharacterized LOC100384340)
- atpF (ATP synthase CF0 B subunit)
- atpB (ATP synthase CF1 beta subunit)
- Zm00001d000277
